Organism: Prunus mume
Source: PlantRegMap
Method: promoter motif matches that lie in conserved elements or pass the FunTFBS conservation filter

Targets with a functional binding site (FunTFBS) (5):
LOC103323182, LOC103324177, LOC103329734, LOC103337042, LOC103340994

Targets with a motif in a conserved element (109):
LOC103318585, LOC103318624, LOC103319577, LOC103319730, LOC103319744, LOC103320034, LOC103320099, LOC103320196, LOC103320258, LOC103320649, LOC103320941, LOC103320988, LOC103321129, LOC103321572, LOC103321716, LOC103321757, LOC103321911, LOC103322097, LOC103322191, LOC103322430, LOC103322637, LOC103323103, LOC103323138, LOC103323402, LOC103323408,
LOC103324343, LOC103324566, LOC103324693, LOC103325034, LOC103325069, LOC103325345, LOC103325383, LOC103325840, LOC103326624, LOC103327148, LOC103327443, LOC103327549, LOC103327741, LOC103329619, LOC103329662, LOC103329788, LOC103329892, LOC103329968, LOC103330396, LOC103330471, LOC103331221, LOC103331233, LOC103332336, LOC103332455, LOC103333058,
LOC103333108, LOC103333386, LOC103333553, LOC103334655, LOC103334730, LOC103334812, LOC103335222, LOC103335237, LOC103335339, LOC103335502, LOC103336389, LOC103336721, LOC103336984, LOC103337008, LOC103337110, LOC103337137, LOC103337163, LOC103337203, LOC103337229, LOC103337871, LOC103337946, LOC103338745, LOC103338951, LOC103339141, LOC103339159,
LOC103339210, LOC103339245, LOC103339287, LOC103339504, LOC103339528, LOC103339597, LOC103339833, LOC103339940, LOC103340057, LOC103340181, LOC103340443, LOC103341510, LOC103341710, LOC103342067, LOC103342090, LOC103342221, LOC103342268, LOC103342488, LOC103342531, LOC103343097, LOC103343219, LOC103343375, LOC103343589, LOC103343686, LOC103344668,
LOC107880290, LOC107880342, LOC107880548, LOC107880555, LOC107880937, LOC107881485, LOC107881918, TRNAD-GUC, TRNAF-GAA

Regulon: LOC103325579 targets
Product: NAC domain-containing protein 53
